Chorismate biosynthesis in Drepanopeziza brunnea f. sp. 'multigermtubi' MB_m1

Class: Metabolic intermediate biosynthesis. Proteins placed by automatic annotation (unreviewed entries).

Sub-pathway: chorismate from D-erythrose 4-phosphate and phosphoenolpyruvate
Step 1 of 7: 3-deoxy-7-phosphoheptulonate synthase (EC 2.5.1.54). Genes: MBM_09194 (K1W6M1)
  D-erythrose 4-phosphate + phosphoenolpyruvate + H2O = 7-phospho-2-dehydro-3-deoxy-D-arabino-heptonate + phosphate [RHEA:14717]
Step 6 of 7: 3-phosphoshikimate 1-carboxyvinyltransferase (EC 2.5.1.19); 3-dehydroquinate synthase (EC 4.2.3.4); 3-dehydroquinate dehydratase (EC 4.2.1.10); shikimate dehydrogenase (NADP(+)) (EC 1.1.1.25); shikimate kinase (EC 2.7.1.71). Genes: MBM_07361 (K1WBH7)
  3-phosphoshikimate + phosphoenolpyruvate = 5-O-(1-carboxyvinyl)-3-phosphoshikimate + phosphate [RHEA:21256]
  7-phospho-2-dehydro-3-deoxy-D-arabino-heptonate = 3-dehydroquinate + phosphate [RHEA:21968]
  3-dehydroquinate = 3-dehydroshikimate + H2O [RHEA:21096]
  shikimate + NADP(+) = 3-dehydroshikimate + NADPH + H(+) [RHEA:17737]
  shikimate + ATP = 3-phosphoshikimate + ADP + H(+) [RHEA:13121]
Step 7 of 7: chorismate synthase (EC 4.2.3.5). Genes: MBM_05001 (K1WVN1)
  5-O-(1-carboxyvinyl)-3-phosphoshikimate = chorismate + phosphate [RHEA:21020]
